Gut microbiome atlas model msp_0995: Vitamin B6 metabolism
Organism: unclassified Oribacterium (metagenomic species pangenome msp_0995)
5 reactions.
The model file names no subsystems; reactions are grouped by the subsystem or pathway that their identifiers have in BiGG, VMH, KEGG or MetaCyc, so a group may be only a fragment of its pathway.

reaction | equation | compartment | EC | gene rule | PMID
rxn00124: ATP:pyridoxal 5'-phosphotransferase | ATP + Pyridoxal => ADP + Pyridoxal phosphate | cytosol | 2.7.1.35 | - | -
rxn01396: ATP:pyridoxal 5'-phosphotransferase | ATP + Pyridoxol => ADP + Pyridoxine phosphate | cytosol | 2.7.1.35 | - | -
rxn01807: ATP:pyridoxal 5'-phosphotransferase | ATP + PM => ADP + Pyridoxamine phosphate | cytosol | 2.7.1.35 | - | -
rxn03445: O-Phospho-4-hydroxy-L-threonine:2-oxoglutarate aminotransferase | 2-Oxoglutarate + 4-(Phosphonooxy)-threonine <=> L-Glutamate + 2-Oxo-3-hydroxy-4-phosphobutanoate | cytosol | 2.6.1.52 | - | -
rxn03446: O-Phospho-4-hydroxy-L-threonine phospho-lyase (adding water) | H2O + 4-(Phosphonooxy)-threonine => Phosphate + H+ + 4-Hydroxy-L-threonine | cytosol | 4.2.3.1 | - | -